Organism: Panicum hallii
Source: MapMan bin assignment (PLAZA 5.0)

Genes assigned to this bin (2):
- Pahal.4G031500
- Pahal.2G233700

MapMan bin: Coenzyme metabolism > iron-sulfur cluster assembly machinery > mitochondrial ISC system > assembly phase > cysteine desulfurase (NFS1)
Identifier: 7.11.2.1.1
Parent bin: Coenzyme metabolism > iron-sulfur cluster assembly machinery > mitochondrial ISC system > assembly phase
